L-arginine biosynthesis in Viridothelium virens

Class: Amino-acid biosynthesis. Proteins placed by automatic annotation (unreviewed entries).

Sub-pathway: L-arginine from L-ornithine and carbamoyl phosphate
Step 3 of 3: argininosuccinate lyase (EC 4.3.2.1). Genes: EV356DRAFT_441303 (A0A6A6HIG4)
  2-(N(omega)-L-arginino)succinate = fumarate + L-arginine [RHEA:24020]

Sub-pathway: N(2)-acetyl-L-ornithine from L-glutamate
Step 1 of 4: amino-acid N-acetyltransferase (EC 2.3.1.1). Genes: EV356DRAFT_558810 (A0A6A6HBW3)
  L-glutamate + acetyl-CoA = N-acetyl-L-glutamate + CoA + H(+) [RHEA:24292]
Step 1 of 4: amino-acid N-acetyltransferase (EC 2.3.1.1); glutamate N-acetyltransferase (EC 2.3.1.35). Genes: EV356DRAFT_525634 (A0A6A6H2J3)
  L-glutamate + acetyl-CoA = N-acetyl-L-glutamate + CoA + H(+) [RHEA:24292]
  N(2)-acetyl-L-ornithine + L-glutamate = N-acetyl-L-glutamate + L-ornithine [RHEA:15349]
Step 2 of 4: acetylglutamate kinase (EC 2.7.2.8). Genes: EV356DRAFT_520407 (A0A6A6HJ52)
  N-acetyl-L-glutamate + ATP = N-acetyl-L-glutamyl 5-phosphate + ADP [RHEA:14629]

Not placed at a step:
Other members. Genes: EV356DRAFT_503702 (A0A6A6H788), EV356DRAFT_443176 (A0A6A6HEM0)
